Dimethylallyl diphosphate biosynthesis in Naegleria fowleri

Class: Isoprenoid biosynthesis. Proteins placed by automatic annotation (unreviewed entries).

Other members. Genes: FDP41_004565 (A0A6A5BNW3)
